# RNA biosynthesis > RNA polymerase III-dependent transcription > TFIIIc transcription factor complex > component TFC7/Tau55

Organism: Quercus lobata
Source: MapMan bin assignment (PLAZA 5.0)

Genes assigned to this bin (2):
- QL08p019954
- QL08p019959

Identifier: 15.4.4.5
Parent bin: RNA biosynthesis > RNA polymerase III-dependent transcription > TFIIIc transcription factor complex
